Pathway: Nicotinate and nicotinamide metabolism - Urechidicola croceus
KEGG pathway lul00760
Organism: Urechidicola croceus (Prokaryotes > Bacteria > Bacteroidota > Urechidicola)
Projected from a reference pathway through KEGG orthologs, so not all of it need apply to this organism.
Only part of this genome's gene assignments is listed here.
Class: Metabolism > Metabolism of cofactors and vitamins

Reactions
- Quinolinate => Nicotinate D-ribonucleotide. Nicotinate D-ribonucleotide + Diphosphate + CO2 <=> Quinolinate + 5-Phospho-alpha-D-ribose 1-diphosphate (R03348, EC 2.4.2.19). Catalysed by nicotinate-nucleotide pyrophosphorylase (carboxylating): LPB138_01440.
- Deamino-NAD+ => NAD+. ATP + Deamino-NAD+ + Ammonia <=> AMP + Diphosphate + NAD+ (R00189, EC 6.3.1.5). Catalysed by NAD+ synthase: LPB138_08050.
